Phytohormone action > cytokinin > biosynthesis > adenylate isopentenyltransferase
Calamus simplicifolius, MapMan bin assignment (PLAZA 5.0)

Identifier: 11.4.1.1
Parent bin: Phytohormone action > cytokinin > biosynthesis

Genes assigned to this bin (3):
- CALSI_Maker00013455
- CALSI_Maker00014823
- CALSI_Maker00019762
